# Thiamine metabolism - Shewanella oncorhynchi
KEGG pathway sog00730
Organism: Shewanella oncorhynchi (Prokaryotes > Bacteria > other Gammaproteobacteria > Shewanella)
Genes are placed on KEGG's reference pathway by orthology. The organism may not use every step.
Class: Metabolism > Metabolism of cofactors and vitamins

## Thiamine biosynthesis, prokaryotes, AIR (+ DXP/tyrosine) => TMP/TPP (module M00127, complete in this genome)
Step 1: Sulfur-carrier protein => Adenylyl-[sulfur-carrier protein]. Sulfur-carrier protein + ATP <=> Adenylyl-[sulfur-carrier protein] + Diphosphate (R07459, EC 2.7.7.73). Catalysed by sulfur carrier protein ThiS adenylyltransferase: RA178_10970.
Step 2: Adenylyl-[sulfur-carrier protein] => Thiocarboxy-[sulfur-carrier protein]. [Enzyme]-S-sulfanylcysteine + Adenylyl-[sulfur-carrier protein] + Reduced acceptor <=> AMP + Thiocarboxy-[sulfur-carrier protein] + [Enzyme]-cysteine + Acceptor (R07461, EC 2.8.1.4). Catalysed by tRNA uracil 4-sulfurtransferase: thiI (RA178_15625).
Step 3: New starting compound: L-Tyrosine => Iminoglycine. L-Tyrosine + S-Adenosyl-L-methionine + Reduced acceptor <=> Iminoglycine + 4-Cresol + 5'-Deoxyadenosine + L-Methionine + Acceptor (R10246, EC 4.1.99.19). Catalysed by 2-iminoacetate synthase: thiH (RA178_10985).
Step 4: 1-Deoxy-D-xylulose 5-phosphate + Iminoglycine + Thiocarboxy-[sulfur-carrier protein] => 2-[(2R,5Z)-2-Carboxy-4-methylthiazol-5(2H)-ylidene]ethyl phosphate. 1-Deoxy-D-xylulose 5-phosphate + Iminoglycine + Thiocarboxy-[sulfur-carrier protein] <=> 2-[(2R,5Z)-2-Carboxy-4-methylthiazol-5(2H)-ylidene]ethyl phosphate + Sulfur-carrier protein + 2 H2O (R10247, EC 2.8.1.10). Catalysed by thiazole synthase: RA178_10980.
Step 5: 2-[(2R,5Z)-2-Carboxy-4-methylthiazol-5(2H)-ylidene]ethyl phosphate => 2-(2-Carboxy-4-methylthiazol-5-yl)ethyl phosphate. Reaction R09977. No gene is listed for this step.
Step 6: New starting compound: Aminoimidazole ribotide => 4-Amino-2-methyl-5-(phosphooxymethyl)pyrimidine. Aminoimidazole ribotide + S-Adenosyl-L-methionine <=> 4-Amino-2-methyl-5-(phosphooxymethyl)pyrimidine + 5'-Deoxyadenosine + L-Methionine + Formate + CO (R03472, EC 4.1.99.17). Catalysed by phosphomethylpyrimidine synthase: thiC (RA178_10960).
Step 7: 4-Amino-2-methyl-5-(phosphooxymethyl)pyrimidine => 4-Amino-5-hydroxymethyl-2-methylpyrimidine diphosphate. ATP + 4-Amino-2-methyl-5-(phosphooxymethyl)pyrimidine <=> ADP + 4-Amino-5-hydroxymethyl-2-methylpyrimidine diphosphate (R04509, EC 2.7.4.7). Catalysed by hydroxymethylpyrimidine kinase / phosphomethylpyrimidine kinase / thiamine-phosphate diphosphorylase: thiE (RA178_10965).
Step 8: 4-Amino-5-hydroxymethyl-2-methylpyrimidine diphosphate + 2-(2-Carboxy-4-methylthiazol-5-yl)ethyl phosphate => Thiamin monophosphate. 4-Amino-5-hydroxymethyl-2-methylpyrimidine diphosphate + 2-(2-Carboxy-4-methylthiazol-5-yl)ethyl phosphate <=> Thiamin monophosphate + Diphosphate + CO2 (R10712, EC 2.5.1.3). Catalysed by hydroxymethylpyrimidine kinase / phosphomethylpyrimidine kinase / thiamine-phosphate diphosphorylase: thiE.
Step 9: Thiamin monophosphate => Thiamin diphosphate. ATP + Thiamin monophosphate <=> ADP + Thiamin diphosphate (R00617, EC 2.7.4.16). Catalysed by thiamine-monophosphate kinase: thiL (RA178_05955).

## Thiamine salvage pathway, HMP/HET => TMP (module M00899, partly present)
Step 1: 5-(2-Hydroxyethyl)-4-methylthiazole => 4-Methyl-5-(2-phosphooxyethyl)thiazole. Reaction R04448. No gene is listed for this step.
Step 2: New starting compound: 4-Amino-5-hydroxymethyl-2-methylpyrimidine => 4-Amino-2-methyl-5-(phosphooxymethyl)pyrimidine. ATP + 4-Amino-5-hydroxymethyl-2-methylpyrimidine <=> ADP + 4-Amino-2-methyl-5-(phosphooxymethyl)pyrimidine (R03471, EC 2.7.1.49). Catalysed by hydroxymethylpyrimidine kinase / phosphomethylpyrimidine kinase / thiamine-phosphate diphosphorylase: thiE.
Step 3: 4-Amino-2-methyl-5-(phosphooxymethyl)pyrimidine => 4-Amino-5-hydroxymethyl-2-methylpyrimidine diphosphate. Reaction R04509 (thiE), as in step 7 of module M00127.
Step 4: 4-Amino-5-hydroxymethyl-2-methylpyrimidine diphosphate + 4-Methyl-5-(2-phosphooxyethyl)thiazole => Thiamin monophosphate. 4-Amino-5-hydroxymethyl-2-methylpyrimidine diphosphate + 4-Methyl-5-(2-phosphooxyethyl)thiazole <=> Diphosphate + Thiamin monophosphate (R03223, EC 2.5.1.3). Catalysed by hydroxymethylpyrimidine kinase / phosphomethylpyrimidine kinase / thiamine-phosphate diphosphorylase: thiE.

## Further reactions
- Thiamin monophosphate => Thiamine. Thiamin monophosphate + H2O <=> Thiamine + Orthophosphate (R02135, EC 3.1.3.1, 3.1.3.100). Catalysed by alkaline phosphatase: RA178_03960; ribosome biogenesis GTPase / thiamine phosphate phosphatase: rsgA (RA178_19065).
- Thiamin diphosphate => Thiamin monophosphate. Thiamin diphosphate + H2O <=> Thiamin monophosphate + Orthophosphate (R00615, EC 3.6.1.-). Catalysed by ribosome biogenesis GTPase / thiamine phosphate phosphatase: rsgA.
- Thiamin diphosphate => Thiamin triphosphate. Thiamin diphosphate + ADP <=> Thiamin triphosphate + AMP (R11319, EC 2.7.4.3). Catalysed by adenylate kinase: adk (RA178_09255).
- D-Glyceraldehyde 3-phosphate + Pyruvate => 1-Deoxy-D-xylulose 5-phosphate. Pyruvate + D-Glyceraldehyde 3-phosphate <=> 1-Deoxy-D-xylulose 5-phosphate + CO2 (R05636, EC 2.2.1.7). Catalysed by 1-deoxy-D-xylulose-5-phosphate synthase: dxs (RA178_15650).
- [Enzyme]-cysteine + L-Cysteine => [Enzyme]-S-sulfanylcysteine. [Enzyme]-cysteine + L-Cysteine <=> [Enzyme]-S-sulfanylcysteine + L-Alanine (R07460, EC 2.8.1.7). Catalysed by cysteine desulfurase: RA178_10520.

## Modules complete in this genome
- Thiamine biosynthesis, prokaryotes, AIR (+ DXP/tyrosine) => TMP/TPP (M00127)
